Organism: Shewanella livingstonensis. Proteins placed by automatic annotation (unreviewed entries).

Sub-pathway: protein N(6)-(lipoyl)lysine from octanoyl-[acyl-carrier-protein]
Step 1 of 2: lipoyl(octanoyl) transferase (EC 2.3.1.181). Genes: lipB (EGC82_17900, A0A3G8LYE7)
  octanoyl-[ACP] + L-lysyl-[protein] = N(6)-octanoyl-L-lysyl-[protein] + holo-[ACP] + H(+) [RHEA:17665]
Step 2 of 2: lipoyl synthase (EC 2.8.1.8). Genes: lipA (EGC82_17905, A0A3G8M0F0)
  [[Fe-S] cluster scaffold protein carrying a second [4Fe-4S](2+) cluster] + N(6)-octanoyl-L-lysyl-[protein] + 2 oxidized [2Fe-2S]-[ferredoxin] + 2 S-adenosyl-L-methionine + 4 H(+) = [[Fe-S] cluster scaffold protein] + N(6)-[(R)-dihydrolipoyl]-L-lysyl-[protein] + 4 Fe(3+) + 2 hydrogen sulfide + 2 5'-deoxyadenosine + 2 L-methionine + 2 reduced [2Fe-2S]-[ferredoxin] [RHEA:16585]

Pathway: protein lipoylation via endogenous pathway (protein modification) in Shewanella livingstonensis.
